Teichoic acid biosynthesis - Selenomonas dianae
KEGG pathway sdia00552
Organism: Selenomonas dianae (Prokaryotes > Bacteria > other Bacillota > Selenomonas)
Projected from a reference pathway through KEGG orthologs, so not all of it need apply to this organism.
Class: Metabolism > Glycan biosynthesis and metabolism

Teichoic acids (TAs) are a class of cell surface glycopolymers found in the cell wall of Gram-positive bacteria. They are anionic polymers consisting of glycerol phosphate (GroP) or ribitol phosphate (RboP) repeat units linked by phosphodiester bonds. There are two types of teichoic acids: wall teichoic acid (WTA), which is attached to peptidoglycan by a disaccharide linkage unit, and lipoteichoic acid (LTA), which is attached to the plasma membrane by the Glc-DAG anchor. The repat units of both WTA and LTA may further be modified by glycosyl residues and/or D-alanine esters, generating structural variations.

## Reactions
- di-trans,poly-cis-Undecaprenyl diphosphate => di-trans,poly-cis-Undecaprenyl phosphate. di-trans,poly-cis-Undecaprenyl diphosphate + H2O <=> di-trans,poly-cis-Undecaprenyl phosphate + Orthophosphate (R05627, EC 3.6.1.27). Catalysed by undecaprenyl-diphosphatase: QU667_05685.
- UDP-N-acetyl-D-glucosamine + di-trans,poly-cis-Undecaprenyl phosphate => N-Acetyl-alpha-D-glucosaminyl-diphospho-ditrans,octacis-undecaprenol. UDP-N-acetyl-D-glucosamine + di-trans,poly-cis-Undecaprenyl phosphate <=> N-Acetyl-alpha-D-glucosaminyl-diphospho-ditrans,octacis-undecaprenol + UMP (R12859, EC 2.7.8.33). Catalysed by UDP-GlcNAc:undecaprenyl-phosphate/decaprenyl-phosphate GlcNAc-1-phosphate transferase: QU667_01705.
- N-Acetyl-alpha-D-glucosaminyl-diphospho-ditrans,octacis-undecaprenol + UDP-N-acetyl-D-mannosamine => N-Acetyl-beta-D-mannosaminyl-(1->4)-N-acetyl-alpha-D-glucosaminyl-diphospho-ditrans,octacis-undecaprenol. UDP-N-acetyl-D-mannosamine + N-Acetyl-alpha-D-glucosaminyl-diphospho-ditrans,octacis-undecaprenol <=> N-Acetyl-beta-D-mannosaminyl-(1->4)-N-acetyl-alpha-D-glucosaminyl-diphospho-ditrans,octacis-undecaprenol + UDP (R06129, EC 2.4.1.187). Catalysed by N-acetylglucosaminyldiphosphoundecaprenol N-acetyl-beta-D-mannosaminyltransferase: QU667_03630.
- UDP-D-glucose + 1,2-Diacyl-sn-glycerol => beta-Glc-DAG. UDP-D-glucose + 1,2-Diacyl-sn-glycerol <=> UDP + beta-Glc-DAG (R12898, EC 2.4.1.315). Catalysed by processive 1,2-diacylglycerol beta-glucosyltransferase: QU667_03485.
- UDP-D-glucose + beta-Glc-DAG => Glc2-DAG. UDP-D-glucose + beta-Glc-DAG <=> UDP + Glc2-DAG (R12899, EC 2.4.1.315). Catalysed by processive 1,2-diacylglycerol beta-glucosyltransferase: QU667_03485.

## Other genes on the map
- QU667_00200: LCP family protein [K01005; EC 2.7.8.-]
- QU667_05855: LCP family protein [K01005; EC 2.7.8.-]
- QU667_06605: LCP family protein [K01005; EC 2.7.8.-]
